Glycolate biosynthesis in Pseudorhodobacter turbinis

Class: Organic acid metabolism. Proteins placed by automatic annotation (unreviewed entries).

Sub-pathway: glycolate from 2-phosphoglycolate
Step 1 of 1: phosphoglycolate phosphatase (EC 3.1.3.18). Genes: gph (EOK75_15535, A0A4P8EJM7)
  2-phosphoglycolate + H2O = glycolate + phosphate [RHEA:14369]
